EMBL GEMs Gordonia paraffinivorans NBRC 108238: Transport, Inner Membrane
Organism: Gordonia paraffinivorans NBRC 108238
100 reactions and 48 genes.
The model file names no subsystems; reactions are grouped by the subsystem or pathway that their identifiers have in BiGG, VMH, KEGG or MetaCyc, so a group may be only a fragment of its pathway.

1. 1,2 diacylglycerol transport via flipping (periplasm to cytoplasm, n-C16:0) (12DGR160tipp)
   1,2-Diacyl-sn-glycerol (dihexadecanoyl, n-C16:0) [periplasm] → 1,2-Diacyl-sn-glycerol (dihexadecanoyl, n-C16:0) [cytosol]

2. 2-Acyl-sn-glycero-3-phosphoethanolamine (n-C12:0) transporter via facilitated diffusion (periplasm) (2AGPE120tipp)
   2-Acyl-sn-glycero-3-phosphoethanolamine (n-C12:0) [periplasm] → 2-Acyl-sn-glycero-3-phosphoethanolamine (n-C12:0) [cytosol]

3. 2-Acyl-sn-glycero-3-phosphoethanolamine (n-C14:0) transporter via facilitated diffusion (periplasm) (2AGPE140tipp)
   2-Acyl-sn-glycero-3-phosphoethanolamine (n-C14:0) [periplasm] → 2-Acyl-sn-glycero-3-phosphoethanolamine (n-C14:0) [cytosol]

4. 2-Acyl-sn-glycero-3-phosphoethanolamine (n-C14:1) transporter via facilitated diffusion (periplasm) (2AGPE141tipp)
   2-Acyl-sn-glycero-3-phosphoethanolamine (n-C14:1) [periplasm] → 2-Acyl-sn-glycero-3-phosphoethanolamine (n-C14:1) [cytosol]

5. 2-Acyl-sn-glycero-3-phosphoethanolamine (n-C16:0) transporter via facilitated diffusion (periplasm) (2AGPE160tipp)
   2-Acyl-sn-glycero-3-phosphoethanolamine (n-C16:0) [periplasm] → 2-Acyl-sn-glycero-3-phosphoethanolamine (n-C16:0) [cytosol]

6. 2-Acyl-sn-glycero-3-phosphoethanolamine (n-C16:1) transporter via facilitated diffusion (periplasm) (2AGPE161tipp)
   2-Acyl-sn-glycero-3-phosphoethanolamine (n-C16:1) [periplasm] → 2-Acyl-sn-glycero-3-phosphoethanolamine (n-C16:1) [cytosol]

7. 2-Acyl-sn-glycero-3-phosphoethanolamine (n-C18:0) transporter via facilitated diffusion (periplasm) (2AGPE180tipp)
   2-Acyl-sn-glycero-3-phosphoethanolamine (n-C18:0) [periplasm] → 2-Acyl-sn-glycero-3-phosphoethanolamine (n-C18:0) [cytosol]

8. 2-Acyl-sn-glycero-3-phosphoethanolamine (n-C18:1) transporter via facilitated diffusion (periplasm) (2AGPE181tipp)
   2-Acyl-sn-glycero-3-phosphoethanolamine (n-C18:1) [periplasm] → 2-Acyl-sn-glycero-3-phosphoethanolamine (n-C18:1) [cytosol]

9. 2-Acyl-sn-glycero-3-phosphoglycerol (n-C12:0) transporter via facilitated diffusion (periplasm) (2AGPG120tipp)
   2-Acyl-sn-glycero-3-phosphoglycerol (n-C12:0) [periplasm] → 2-Acyl-sn-glycero-3-phosphoglycerol (n-C12:0) [cytosol]

10. 2-Acyl-sn-glycero-3-phosphoglycerol (n-C14:0) transporter via facilitated diffusion (periplasm) (2AGPG140tipp)
   2-Acyl-sn-glycero-3-phosphoglycerol (n-C14:0) [periplasm] → 2-Acyl-sn-glycero-3-phosphoglycerol (n-C14:0) [cytosol]

11. 2-Acyl-sn-glycero-3-phosphoglycerol (n-C14:1) transporter via facilitated diffusion (periplasm) (2AGPG141tipp)
   2-Acyl-sn-glycero-3-phosphoglycerol (n-C14:1) [periplasm] → 2-Acyl-sn-glycero-3-phosphoglycerol (n-C14:1) [cytosol]

12. 2-Acyl-sn-glycero-3-phosphoglycerol (n-C16:0) transporter via facilitated diffusion (periplasm) (2AGPG160tipp)
   2-Acyl-sn-glycero-3-phosphoglycerol (n-C16:0) [periplasm] → 2-Acyl-sn-glycero-3-phosphoglycerol (n-C16:0) [cytosol]

13. 2-Acyl-sn-glycero-3-phosphoglycerol (n-C16:1) transporter via facilitated diffusion (periplasm) (2AGPG161tipp)
   2-Acyl-sn-glycero-3-phosphoglycerol (n-C16:1) [periplasm] → 2-Acyl-sn-glycero-3-phosphoglycerol (n-C16:1) [cytosol]

14. 2-Acyl-sn-glycero-3-phosphoglycerol (n-C18:0) transporter via facilitated diffusion (periplasm) (2AGPG180tipp)
   2-Acyl-sn-glycero-3-phosphoglycerol (n-C18:0) [periplasm] → 2-Acyl-sn-glycero-3-phosphoglycerol (n-C18:0) [cytosol]

15. 2-Acyl-sn-glycero-3-phosphoglycerol (n-C18:1) transporter via facilitated diffusion (periplasm) (2AGPG181tipp)
   2-Acyl-sn-glycero-3-phosphoglycerol (n-C18:1) [periplasm] → 2-Acyl-sn-glycero-3-phosphoglycerol (n-C18:1) [cytosol]

16. 4 hydroxyphenylacetate transport in via proton symport periplasm (4HOXPACt2pp)
   H+ [periplasm] + 4-Hydroxyphenylacetate [periplasm] → H+ [cytosol] + 4-Hydroxyphenylacetate [cytosol]
   Genes: WP_006902352.1

17. Acetate reversible transport via proton symport (periplasm) (ACt2rpp)
   Acetate [periplasm] + H+ [periplasm] ⇌ Acetate [cytosol] + H+ [cytosol]
   Genes: WP_006899951.1

18. Na+/Acetate symport (periplasm) (ACt4pp)
   Acetate [periplasm] + Sodium [periplasm] ⇌ Acetate [cytosol] + Sodium [cytosol]
   Genes: WP_006899951.1

19. D-alanyl-D-alanine (DalaDala) transport via ABC system (periplasm) (ALAALAabcpp)
   ATP [cytosol] + H2O [cytosol] + D-Alanyl-D-alanine [periplasm] → ADP [cytosol] + D-Alanyl-D-alanine [cytosol] + H+ [cytosol] + Phosphate [cytosol]
   Genes: WP_006900970.1 and WP_006901361.1 and WP_006901362.1 and E1P53_RS13175 and WP_006902121.1

20. Allantoin transport in via proton symport (periplasm) (ALLTNt2rpp)
   Allantoin [periplasm] + H+ [periplasm] ⇌ Allantoin [cytosol] + H+ [cytosol]
   Genes: WP_006899360.1

21. Butyrate transport via proton symport, reversible (periplasm) (BUTt2rpp)
   Butyrate (n-C4:0) [periplasm] + H+ [periplasm] ⇌ Butyrate (n-C4:0) [cytosol] + H+ [cytosol]
   Genes: WP_006899951.1

22. Butyrate transport via sodium symport (periplasm) (BUTt4pp)
   Butyrate (n-C4:0) [periplasm] + Sodium [periplasm] → Butyrate (n-C4:0) [cytosol] + Sodium [cytosol]
   Genes: WP_006899951.1

23. Benzyl alcohol transport in via proton symport (periplasm) (BZALCt2pp)
   H+ [periplasm] + Benzyl alcohol [periplasm] → H+ [cytosol] + Benzyl alcohol [cytosol]

24. Calcium transport via ABC system (periplasm) (CA2abcpp), EC 3.6.3.8
   ATP [cytosol] + H2O [cytosol] + Calcium [periplasm] → ADP [cytosol] + Calcium [cytosol] + H+ [cytosol] + Phosphate [cytosol]
   Genes: E1P53_RS17580

25. L-Cysteinylglycine (Cys-Gly) transport via ABC system (periplasm) (CGLYabcpp)
   ATP [cytosol] + H2O [cytosol] + Cys-Gly [periplasm] → ADP [cytosol] + Cys-Gly [cytosol] + H+ [cytosol] + Phosphate [cytosol]
   Genes: WP_006900970.1 and WP_006901361.1 and WP_006901362.1 and E1P53_RS13175 and WP_006902121.1

26. Choline transport via proton symport (periplasm) (CHLt2pp)
   Choline [periplasm] + H+ [periplasm] → Choline [cytosol] + H+ [cytosol]
   Genes: WP_006898931.1

27. L-carnitine outward transport (H+ antiport) (CRNt2rpp)
   L-Carnitine [periplasm] + H+ [periplasm] ⇌ L-Carnitine [cytosol] + H+ [cytosol]
   Genes: WP_006900390.1

28. Crotonobetaine transport via ABC system (periplasm) (CTBTabcpp)
   ATP [cytosol] + H2O [cytosol] + Crotonobetaine [periplasm] → ADP [cytosol] + Crotonobetaine [cytosol] + H+ [cytosol] + Phosphate [cytosol]

29. Cronobetaine outward transport (H+ antiport) (CTBTt2rpp)
   Crotonobetaine [periplasm] + H+ [periplasm] ⇌ Crotonobetaine [cytosol] + H+ [cytosol]
   Genes: WP_006900390.1

30. D-alanine transport in via proton symport (periplasm) (DALAt2pp)
   D-Alanine [periplasm] + H+ [periplasm] → D-Alanine [cytosol] + H+ [cytosol]

31. Ethanesulfonate transport via ABC system (periplasm) (ETHSO3abcpp)
   ATP [cytosol] + H2O [cytosol] + Ethanesulfonate [periplasm] → ADP [cytosol] + Ethanesulfonate [cytosol] + H+ [cytosol] + Phosphate [cytosol]
   Genes: WP_006898705.1 and E1P53_RS01890 and WP_006898708.1

32. Iron (II) transport via ABC system (GTP) (periplasm) (FE2Gabcpp)
   GTP [cytosol] + H2O [cytosol] + Fe2+ [periplasm] → Fe2+ [cytosol] + GDP [cytosol] + H+ [cytosol] + Phosphate [cytosol]
   Genes: WP_006899783.1

33. Iron (III) transport via ABC system (GTP) (periplasm) (FE3Gabcpp)
   GTP [cytosol] + H2O [cytosol] + Fe3+ [periplasm] → Fe3+ [cytosol] + GDP [cytosol] + H+ [cytosol] + Phosphate [cytosol]
   Genes: WP_006899783.1

34. Enterochelin transport2 via ABC system periplasm (FEENTER2tpp)
   ATP [cytosol] + Enterochelin [cytosol] + H2O [cytosol] → ADP [cytosol] + H+ [cytosol] + Phosphate [cytosol] + Enterochelin [periplasm]
   Genes: WP_006901292.1

35. Enterochelin transport (secretion) (FEENTERtpp)
   Enterochelin [cytosol] + H+ [periplasm] → H+ [cytosol] + Enterochelin [periplasm]
   Genes: WP_006898778.1

36. D-gluconate transport via proton symport, reversible (periplasm) (GLCNt2rpp)
   D-Gluconate [periplasm] + H+ [periplasm] ⇌ D-Gluconate [cytosol] + H+ [cytosol]
   Genes: WP_006901610.1

37. D-glucose transport in via proton symport (periplasm) (GLCt2pp)
   D-Glucose [periplasm] + H+ [periplasm] → D-Glucose [cytosol] + H+ [cytosol]
   Genes: WP_006901119.1 or E1P53_RS03200

38. D-glucuronate transport via proton symport, reversible (periplasm) (GLCURt2rpp)
   D-Glucuronate [periplasm] + H+ [periplasm] ⇌ D-Glucuronate [cytosol] + H+ [cytosol]
   Genes: WP_006902445.1

39. Glycine betaine transport via proton symport (periplasm) (GLYBt2pp)
   Glycine betaine [periplasm] + H+ [periplasm] → Glycine betaine [cytosol] + H+ [cytosol]
   Genes: WP_006900390.1

40. H2O transport via diffusion (periplasm) (H2Otpp)
   H2O [periplasm] ⇌ H2O [cytosol]
   Genes: none (spontaneous)

41. Hexanoate transport via proton symport, reversible (periplasm) (HEXt2rpp)
   H+ [periplasm] + Hexanoate (n-C6:0) [periplasm] ⇌ H+ [cytosol] + Hexanoate (n-C6:0) [cytosol]

42. L-histidine transport via ABC system (periplasm) (HISabcpp), EC 3.6.3.21
   ATP [cytosol] + H2O [cytosol] + L-Histidine [periplasm] → ADP [cytosol] + H+ [cytosol] + L-Histidine [cytosol] + Phosphate [cytosol]
   Genes: (E1P53_RS00240 and WP_040526420.1) or (WP_006899611.1 and WP_006899614.1 and WP_006899616.1 and WP_040526531.1 and WP_083900200.1)

43. Isethionate transport via ABC system (periplasm) (ISETACabcpp)
   ATP [cytosol] + H2O [cytosol] + Isethionic acid [periplasm] → ADP [cytosol] + H+ [cytosol] + Isethionic acid [cytosol] + Phosphate [cytosol]
   Genes: WP_006898705.1 and E1P53_RS01890 and WP_006898708.1

44. L-leucine transport via ABC system (periplasm) (LEUabcpp)
   ATP [cytosol] + H2O [cytosol] + L-Leucine [periplasm] → ADP [cytosol] + H+ [cytosol] + L-Leucine [cytosol] + Phosphate [cytosol]
   Genes: WP_006899611.1 and WP_006899614.1 and WP_006899616.1 and WP_040526531.1 and WP_083900200.1

45. Manganese (Mn+2) transport in via proton symport (periplasm) (MNt2pp)
   H+ [periplasm] + Mn2+ [periplasm] → H+ [cytosol] + Mn2+ [cytosol]
   Genes: E1P53_RS02010 and WP_006898732.1 and E1P53_RS02020

46. Methanesulfonate transport via ABC system (periplasm) (MSO3abcpp)
   ATP [cytosol] + H2O [cytosol] + Methanesulfonate [periplasm] → ADP [cytosol] + H+ [cytosol] + Methanesulfonate [cytosol] + Phosphate [cytosol]
   Genes: WP_006898705.1 and E1P53_RS01890 and WP_006898708.1

47. Phosphatidate transport via ABC system (n-C16:0, periplasm) (PA160abcpp)
   ATP [cytosol] + H2O [cytosol] + 1,2-dihexadecanoyl-sn-glycerol 3-phosphate [cytosol] → ADP [cytosol] + H+ [cytosol] + Phosphate [cytosol] + 1,2-dihexadecanoyl-sn-glycerol 3-phosphate [periplasm]
   Genes: WP_006900163.1 or WP_006901403.1

48. Phosphatidylethanolamine transport via ABC system (n-C12:0, periplasm) (PE120abcpp)
   ATP [cytosol] + H2O [cytosol] + Phosphatidylethanolamine (didodecanoyl, n-C12:0) [cytosol] → ADP [cytosol] + H+ [cytosol] + Phosphate [cytosol] + Phosphatidylethanolamine (didodecanoyl, n-C12:0) [periplasm]
   Genes: WP_006900163.1 or WP_006901403.1 or WP_083900211.1

49. Phosphatidylethanolamine transport via ABC system (n-C14:0, periplasm) (PE140abcpp)
   ATP [cytosol] + H2O [cytosol] + Phosphatidylethanolamine (ditetradecanoyl, n-C14:0) [cytosol] → ADP [cytosol] + H+ [cytosol] + Phosphate [cytosol] + Phosphatidylethanolamine (ditetradecanoyl, n-C14:0) [periplasm]
   Genes: WP_006900163.1 or WP_006901403.1

50. Phosphatidylethanolamine transport via ABC system (n-C14:1, periplasm) (PE141abcpp)
   ATP [cytosol] + H2O [cytosol] + Phosphatidylethanolamine (ditetradec-7-enoyl, n-C14:1) [cytosol] → ADP [cytosol] + H+ [cytosol] + Phosphate [cytosol] + Phosphatidylethanolamine (ditetradec-7-enoyl, n-C14:1) [periplasm]
   Genes: WP_006900163.1 or WP_006901403.1

51. Phosphatidylethanolamine transport via ABC system (n-C16:0, periplasm) (PE160abcpp)
   ATP [cytosol] + H2O [cytosol] + Phosphatidylethanolamine (dihexadecanoyl, n-C16:0) [cytosol] → ADP [cytosol] + H+ [cytosol] + Phosphate [cytosol] + Phosphatidylethanolamine (dihexadecanoyl, n-C16:0) [periplasm]
   Genes: WP_006900163.1 or WP_006901403.1 or WP_083900211.1

52. Phosphatidylethanolamine transport via ABC system (n-C16:1, periplasm) (PE161abcpp)
   ATP [cytosol] + H2O [cytosol] + Phosphatidylethanolamine (dihexadec-9enoyl, n-C16:1) [cytosol] → ADP [cytosol] + H+ [cytosol] + Phosphate [cytosol] + Phosphatidylethanolamine (dihexadec-9enoyl, n-C16:1) [periplasm]
   Genes: WP_006900163.1 or WP_006901403.1 or WP_083900211.1

53. Phosphatidylethanolamine transport via ABC system (n-C18:0, periplasm) (PE180abcpp)
   ATP [cytosol] + H2O [cytosol] + Phosphatidylethanolamine (dioctadecanoyl, n-C18:0) [cytosol] → ADP [cytosol] + H+ [cytosol] + Phosphate [cytosol] + Phosphatidylethanolamine (dioctadecanoyl, n-C18:0) [periplasm]
   Genes: WP_006900163.1 or WP_006901403.1 or WP_083900211.1

54. Phosphatidylethanolamine transport via ABC system (n-C18:1, periplasm) (PE181abcpp)
   ATP [cytosol] + H2O [cytosol] + Phosphatidylethanolamine (dioctadec-11-enoyl, n-C18:1) [cytosol] → ADP [cytosol] + H+ [cytosol] + Phosphate [cytosol] + Phosphatidylethanolamine (dioctadec-11-enoyl, n-C18:1) [periplasm]
   Genes: WP_006900163.1 or WP_006901403.1 or WP_083900211.1

55. Phosphatidylglycerol transport via ABC system (n-C12:0, periplasm) (PG120abcpp)
   ATP [cytosol] + H2O [cytosol] + Phosphatidylglycerol (didodecanoyl, n-C12:0) [cytosol] → ADP [cytosol] + H+ [cytosol] + Phosphate [cytosol] + Phosphatidylglycerol (didodecanoyl, n-C12:0) [periplasm]
   Genes: WP_006900163.1 or WP_006901403.1

56. Phosphatidylglycerol transport via ABC system (n-C14:0, periplasm) (PG140abcpp)
   ATP [cytosol] + H2O [cytosol] + Phosphatidylglycerol (ditetradecanoyl, n-C14:0) [cytosol] → ADP [cytosol] + H+ [cytosol] + Phosphate [cytosol] + Phosphatidylglycerol (ditetradecanoyl, n-C14:0) [periplasm]
   Genes: WP_006900163.1 or WP_006901403.1

57. Phosphatidylglycerol transport via ABC system (n-C14:1, periplasm) (PG141abcpp)
   ATP [cytosol] + H2O [cytosol] + Phosphatidylglycerol (ditetradec-7-enoyl, n-C14:1) [cytosol] → ADP [cytosol] + H+ [cytosol] + Phosphate [cytosol] + Phosphatidylglycerol (ditetradec-7-enoyl, n-C14:1) [periplasm]
   Genes: WP_006900163.1 or WP_006901403.1

58. Phosphatidylglycerol transport via ABC system (n-C16:0, periplasm) (PG160abcpp)
   ATP [cytosol] + H2O [cytosol] + Phosphatidylglycerol (dihexadecanoyl, n-C16:0) [cytosol] → ADP [cytosol] + H+ [cytosol] + Phosphate [cytosol] + Phosphatidylglycerol (dihexadecanoyl, n-C16:0) [periplasm]
   Genes: WP_006900163.1 or WP_006901403.1

59. Phosphatidylglycerol transport via ABC system (n-C16:1, periplasm) (PG161abcpp)
   ATP [cytosol] + H2O [cytosol] + Phosphatidylglycerol (dihexadec-9-enoyl, n-C16:1) [cytosol] → ADP [cytosol] + H+ [cytosol] + Phosphate [cytosol] + Phosphatidylglycerol (dihexadec-9-enoyl, n-C16:1) [periplasm]
   Genes: WP_006900163.1 or WP_006901403.1

60. Phosphatidylglycerol transport via ABC system (n-C18:0, periplasm) (PG180abcpp)
   ATP [cytosol] + H2O [cytosol] + Phosphatidylglycerol (dioctadecanoyl, n-C18:0) [cytosol] → ADP [cytosol] + H+ [cytosol] + Phosphate [cytosol] + Phosphatidylglycerol (dioctadecanoyl, n-C18:0) [periplasm]
   Genes: WP_006900163.1 or WP_006901403.1

61. Phosphatidylglycerol transport via ABC system (n-C18:1, periplasm) (PG181abcpp)
   ATP [cytosol] + H2O [cytosol] + Phosphatidylglycerol (dioctadec-11-enoyl, n-C18:1) [cytosol] → ADP [cytosol] + H+ [cytosol] + Phosphate [cytosol] + Phosphatidylglycerol (dioctadec-11-enoyl, n-C18:1) [periplasm]
   Genes: WP_006900163.1 or WP_006901403.1

62. Phosphatidylglycerophosphate transport via ABC system (n-C16:0, periplasm) (PGP160abcpp)
   ATP [cytosol] + H2O [cytosol] + Phosphatidylglycerophosphate (dihexadecanoyl, n-C16:0) [cytosol] → ADP [cytosol] + H+ [cytosol] + Phosphate [cytosol] + Phosphatidylglycerophosphate (dihexadecanoyl, n-C16:0) [periplasm]
   Genes: WP_006900163.1 or WP_006901403.1 or WP_083900211.1

63. Protoheme transport via ABC system (periplasm) (PHEMEabcpp), EC 3.6.3.41
   ATP [cytosol] + H2O [cytosol] + Protoheme [cytosol] → ADP [cytosol] + H+ [cytosol] + Phosphate [cytosol] + Protoheme [periplasm]

64. H+/Propionate symporter (periplasm) (PPAt2pp)
   H+ [periplasm] + Propionate (n-C3:0) [periplasm] → H+ [cytosol] + Propionate (n-C3:0) [cytosol]
   Genes: WP_006899951.1

65. Na+/Propionate symporter (periplasm) (PPAt4pp)
   Sodium [periplasm] + Propionate (n-C3:0) [periplasm] → Sodium [cytosol] + Propionate (n-C3:0) [cytosol]
   Genes: WP_006899951.1

66. L-proline transport via ABC system (periplasm) (PROabcpp)
   ATP [cytosol] + H2O [cytosol] + L-Proline [periplasm] → ADP [cytosol] + H+ [cytosol] + Phosphate [cytosol] + L-Proline [cytosol]
   Genes: WP_006899611.1 and WP_006899614.1 and WP_006899616.1 and WP_040526531.1 and WP_083900200.1

67. L-proline reversible transport via proton symport (periplasm) (PROt2rpp)
   H+ [periplasm] + L-Proline [periplasm] ⇌ H+ [cytosol] + L-Proline [cytosol]
   Genes: WP_006900390.1

68. L-Prolinylglycine (Pro-Gly) transport via ABC system (periplasm) (PROGLYabcpp)
   ATP [cytosol] + H2O [cytosol] + L-Prolinylglycine [periplasm] → ADP [cytosol] + H+ [cytosol] + Phosphate [cytosol] + L-Prolinylglycine [cytosol]
   Genes: WP_006900970.1 and WP_006901361.1 and WP_006901362.1 and E1P53_RS13175 and WP_006902121.1

69. Putrescine transport via ABC system (periplasm) (PTRCabcpp), EC 3.6.3.31
   ATP [cytosol] + H2O [cytosol] + Putrescine [periplasm] → ADP [cytosol] + H+ [cytosol] + Phosphate [cytosol] + Putrescine [cytosol]
   Genes: WP_006901065.1

70. Putrescine transport in via proton symport (PTRCt2pp)
   H+ [periplasm] + Putrescine [periplasm] → H+ [cytosol] + Putrescine [cytosol]
   Genes: WP_006900096.1 or WP_040526634.1

71. Pyruvate reversible transport via proton symport (periplasm) (PYRt2rpp)
   H+ [periplasm] + Pyruvate [periplasm] ⇌ H+ [cytosol] + Pyruvate [cytosol]
   Genes: WP_006899951.1

72. Pyruvate transport via sodium symport (PYRt4pp)
   Sodium [periplasm] + Pyruvate [periplasm] → Sodium [cytosol] + Pyruvate [cytosol]
   Genes: WP_006899951.1

73. Salmochelin S4 transport via ABC system periplasm (SALCHS4abcpp)
   ATP [cytosol] + H2O [cytosol] + Salmochelin-S4 [cytosol] → ADP [cytosol] + H+ [cytosol] + Phosphate [cytosol] + Salmochelin-S4 [periplasm]
   Genes: WP_006901292.1

74. Shikimate transport in via proton symport (periplasm) (SKMt2pp)
   H+ [periplasm] + Shikimate [periplasm] → H+ [cytosol] + Shikimate [cytosol]
   Genes: WP_006900941.1

75. D Tartrate facilitated transport periplasm (TARTRDtpp)
   D-tartrate [periplasm] ⇌ D-tartrate [cytosol]

76. Taurine transport via ABC system (periplasm) (TAURabcpp), EC 3.6.3.36
   ATP [cytosol] + H2O [cytosol] + Taurine [periplasm] → ADP [cytosol] + H+ [cytosol] + Phosphate [cytosol] + Taurine [cytosol]
   Genes: WP_006898705.1 and E1P53_RS01890 and WP_006898708.1

77. Uracil transport in via proton symport (periplasm) (URAt2pp)
   H+ [periplasm] + Uracil [periplasm] → H+ [cytosol] + Uracil [cytosol]
   Genes: WP_006898437.1

78. Urea transport via facilitate diffusion (periplasm) (UREAtpp)
   Urea [periplasm] ⇌ Urea [cytosol]

79. L-arabinose transport via proton symport (periplasm) (ARBt2rpp)
   L-Arabinose [periplasm] + H+ [periplasm] ⇌ L-Arabinose [cytosol] + H+ [cytosol]

80. L-arabinose transport via proton antiport (periplasm) (ARBt3ipp)
   L-Arabinose [cytosol] + H+ [periplasm] → H+ [cytosol] + L-Arabinose [periplasm]
   Genes: WP_006898675.1 or WP_006900018.1

81. L-arginine transport via ABC system (periplasm) (ARGabcpp), EC 3.6.3.21
   ATP [cytosol] + H2O [cytosol] + L-Arginine [periplasm] → ADP [cytosol] + L-Arginine [cytosol] + H+ [cytosol] + Phosphate [cytosol]
   Genes: E1P53_RS00240 and WP_040526420.1

82. L-arginine transport out via proton antiport (cytoplasm to periplasm) (ARGt3pp)
   L-Arginine [cytosol] + H+ [periplasm] → H+ [cytosol] + L-Arginine [periplasm]
   Genes: WP_006901017.1

83. Arsenate reversible transport via symport (periplasm) (ASO4rt2rpp)
   H+ [periplasm] + Arsenate [periplasm] ⇌ Arsenate [cytosol] + H+ [cytosol]
   Genes: E1P53_RS15005

84. Arsenate transporter via sodium antiport (periplasm) (ASO4t4pp)
   Arsenate [cytosol] + Sodium [periplasm] → Sodium [cytosol] + Arsenate [periplasm]
   Genes: arsB

85. D-carnitine outward transport (H+ antiport) (CRNDt2rpp)
   D-Carnitine [periplasm] + H+ [periplasm] ⇌ D-Carnitine [cytosol] + H+ [cytosol]
   Genes: WP_006900390.1

86. L-carnitine/D-carnitine antiporter (periplasm) (CRNt8pp)
   D-Carnitine [cytosol] + L-Carnitine [periplasm] → L-Carnitine [cytosol] + D-Carnitine [periplasm]

87. L-cysteine uptake via ABC system (periplasm) (CYSabcpp), EC 3.6.3.21
   ATP [cytosol] + H2O [cytosol] + L-Cysteine [periplasm] → ADP [cytosol] + L-Cysteine [cytosol] + H+ [cytosol] + Phosphate [cytosol]

88. L-cysteine export via facilitated transport (CYStpp)
   L-Cysteine [cytosol] → L-Cysteine [periplasm]
   Genes: WP_051997250.1

89. D-arabinose transport via proton symport (periplasm) (DARBt2rpp)
   H+ [periplasm] + D Arabinose [periplasm] → H+ [cytosol] + D Arabinose [cytosol]

90. D-arabinose transport via proton antiport (periplasm) (DARBt3ipp)
   H+ [periplasm] + D Arabinose [cytosol] → H+ [cytosol] + D Arabinose [periplasm]
   Genes: WP_006898675.1 or WP_006900018.1 or WP_040526713.1

91. Glutathione export via ABC system (cytoplasm to periplasm) (GTHRDabc2pp)
   ATP [cytosol] + Reduced glutathione [cytosol] + H2O [cytosol] → ADP [cytosol] + H+ [cytosol] + Phosphate [cytosol] + Reduced glutathione [periplasm]
   Genes: WP_006899884.1

92. Reduced glutathione via ABC system (periplasm) (GTHRDabcpp)
   ATP [cytosol] + H2O [cytosol] + Reduced glutathione [periplasm] → ADP [cytosol] + Reduced glutathione [cytosol] + H+ [cytosol] + Phosphate [cytosol]

93. Lactose transport via proton aniport (periplasm) (LCTSt3ipp)
   Lactose [cytosol] + H+ [periplasm] → H+ [cytosol] + Lactose [periplasm]
   Genes: WP_006898675.1 or WP_006900018.1

94. Lactose transport via proton symport (periplasm) (LCTStpp)
   H+ [periplasm] + Lactose [periplasm] ⇌ H+ [cytosol] + Lactose [cytosol]

95. L-lysine transport via ABC system (periplasm) (LYSabcpp), EC 3.6.3.21
   ATP [cytosol] + H2O [cytosol] + L-Lysine [periplasm] → ADP [cytosol] + H+ [cytosol] + L-Lysine [cytosol] + Phosphate [cytosol]
   Genes: E1P53_RS00240 and WP_040526420.1

96. L-lysine transport out via proton antiport (cytoplasm to periplasm) (LYSt3pp)
   L-Lysine [cytosol] + H+ [periplasm] → H+ [cytosol] + L-Lysine [periplasm]
   Genes: WP_006901017.1

97. Melibiose transport in via symport (periplasm) (MELIBt2pp)
   H+ [periplasm] + Melibiose [periplasm] → H+ [cytosol] + Melibiose [cytosol]

98. Melibiose transport in via antiport (periplasm) (MELIBt3ipp)
   Melibiose [cytosol] + H+ [periplasm] → H+ [cytosol] + Melibiose [periplasm]
   Genes: WP_006898675.1 or WP_006900018.1

99. L-threonine efflux transport via proton antiport (periplasm) (THRt2pp)
   L-Threonine [cytosol] + H+ [periplasm] → H+ [cytosol] + L-Threonine [periplasm]
   Genes: WP_006898638.1

100. L-threonine reversible transport via proton symport (periplasm) (THRt2rpp)
   H+ [periplasm] + L-Threonine [periplasm] ⇌ H+ [cytosol] + L-Threonine [cytosol]